One subsystem of 536441.7 (emmamglass/ProbioticsAndWomensHealth), a genome-scale metabolic model of Chryseobacterium taklimakanense: 22 reactions and 27 genes.
The model file names no subsystems; reactions are grouped by the subsystem or pathway that their identifiers have in BiGG, VMH, KEGG or MetaCyc, so a group may be only a fragment of its pathway.
The model names genes by KEGG entries, such as mdv:C5Q96_00430. These are probably homologs, not this organism's own genes.

- L-Tyrosine + 2-Oxoglutarate <-> p-hydroxyphenylpyruvate + L-Glutamate in the cytosol. Tyrosine Transaminase (EC 2.6.1.1, 2.6.1.5, 2.6.1.57), encoded by ctak:4412677_00511 or ctak:4412677_00282 or mdv:C5Q96_00430 or ctak:4412677_02003.
- O2 + p-hydroxyphenylpyruvate -> CO2 + Homogentisate in the cytosol. 4-Hydroxyphenylpyruvate-Dioxygenase-Rxn.E (EC 1.13.11.27), encoded by ctak:4412677_02458.
- 2-Methyl-6-phytylquinol + S-Adenosyl-L-methionine -> 2,3-Dimethyl-5-phytylquinol + S-Adenosyl-homocysteine + H+ in the cytosol. R07501 (EC 2.1.1.-, 2.1.1.295), encoded by tba:TERMP_01250 or brq:CIT40_06200.
- 2-Octaprenyl-3-methyl-5-hydroxy-6-methoxy-1,4-benzoquinone + S-Adenosyl-L-methionine <-> Ubiquinone-8 + S-Adenosyl-homocysteine + 3 H+ in the cytosol. R05614 (EC 2.1.1.64), encoded by siw:GH266_06010 or bhan:CGC63_11090 or wba:UR17_C0001G0511 or mem:Memar_1232 or chel:AL346_11035.
- 2-Octaprenyl-6-hydroxyphenol + S-Adenosyl-L-methionine <-> 2-Octaprenyl-6-methoxyphenol + S-Adenosyl-homocysteine + H+ in the cytosol. S-Adenosyl-L-Methionine:3-(All-Trans-Octaprenyl)Benzene-1,2-Diol 2-O-Methyltransferase (EC 2.1.1.222), encoded by siw:GH266_06010 or bhan:CGC63_11090 or wba:UR17_C0001G0511 or mem:Memar_1232 or chel:AL346_11035.
- 3-Polyprenylcatechol + S-Adenosyl-L-methionine <-> 2-Polyprenyl-6-methoxyphenol + S-Adenosyl-homocysteine + H+ in the cytosol. S-Adenosyl-L-Methionine:3-Polyprenylcatechol 1-O-Methyltransferase; (EC 2.1.1.-, 2.1.1.222), encoded by siw:GH266_06010 or bhan:CGC63_11090 or wba:UR17_C0001G0511 or mem:Memar_1232 or chel:AL346_11035.
- 2-Polyprenyl-3-methyl-5-hydroxy-6-methoxy-1,4-benzoquinone + S-Adenosyl-L-methionine <-> S-Adenosyl-homocysteine + Q in the cytosol. R08781 (EC 2.1.1.114, 2.1.1.64), encoded by siw:GH266_06010 or bhan:CGC63_11090 or wba:UR17_C0001G0511 or mem:Memar_1232 or chel:AL346_11035.
- 2-Polyprenyl-6-methoxy-1,4-benzoquinone + S-Adenosyl-L-methionine <-> 2-Polyprenyl-3-methyl-6-methoxy-1,4-benzoquinone + S-Adenosyl-homocysteine + H+ in the cytosol. R08774 (EC 2.1.1.201), encoded by ctak:4412677_02635 or aep:AMC99_01272 or mara:D0851_03065.
- 2dmmq7 + S-Adenosyl-L-methionine <-> mql7 + S-Adenosyl-homocysteine + H+ in the cytosol. S-Adenosyl-L-Methione:Demethylmenaquinone Methyltransferase (EC 2.1.1.163), encoded by ctak:4412677_02635 or aep:AMC99_01272 or mara:D0851_03065.
- Demethylmenaquinol + S-Adenosyl-L-methionine <-> Menaquinol + S-Adenosyl-homocysteine + H+ in the cytosol. S-adenosyl-L-methione:demethylmenaquinol methyltransferase (EC 2.1.1.163), encoded by ctak:4412677_02635 or aep:AMC99_01272 or mara:D0851_03065.
- NADH + H+ + mql7 <-> NAD + Menaquinol in the cytosol. Nadh:Menaquinone Oxidoreductase (EC 1.6.5.2), encoded by dat:HRM2_16600 or cvi:CV_0290.
- Chorismate <-> Isochorismate in the cytosol. Menf (EC 5.4.4.2, 5.4.99.6), encoded by ctak:4412677_00884.
- 2-Oxoglutarate + H+ + Isochorismate -> CO2 + 2-Succinyl-5-enolpyruvyl-6-hydroxy-3-cyclohexene-1-carboxylate in the cytosol. Sephchc Synthase (EC 2.2.1.9), encoded by ctak:4412677_01633.
- 2-Succinyl-5-enolpyruvyl-6-hydroxy-3-cyclohexene-1-carboxylate -> SHCHC + Pyruvate in the cytosol. 5-Enolpyruvoyl-6-Hydroxy-2-Succinylcyclohex-3-Ene-1-Carboxylate Pyruvate-Lyase [(1R,6R)-6-Hydroxy-2-Succinylcyclohexa-2,4-Diene-1-Carboxylate-Forming] (EC 4.2.99.20), encoded by ctak:4412677_01302.
- SHCHC -> Succinylbenzoate + H2O in the cytosol. (1R,6R)-6-hydroxy-2-succinylcyclohexa-2,4-diene-1-carboxylate hydrolyase (2-succinylbenzoate-forming) (EC 4.2.1.113), encoded by kos:KORDIASMS9_04139 or beo:BEH_21845.
- Succinylbenzoate + ATP + CoA -> Succinylbenzoyl-CoA + PPi + AMP + H+ in the cytosol. O-Succinylbenzoate:CoA ligase (AMP-forming) (EC 6.2.1.26), encoded by ctak:4412677_01173.
- H+ + Succinylbenzoyl-CoA <-> 1,4-Dihydroxy-2-naphthoyl-CoA + H2O in the cytosol. Naphthoate Synthase (EC 4.1.3.36), encoded by ctak:4412677_00521.
- H2O + 1,4-Dihydroxy-2-naphthoyl-CoA -> CoA + H+ + 1-4-Dihydroxy-2-naphthoate in the cytosol. 1,4-dihydroxy-2-naphthoyl-CoA hydrolase (EC 3.1.2.28), encoded by ctak:4412677_00883.
- 1-4-Dihydroxy-2-naphthoate + Phytyl diphosphate -> Demethylphylloquinone + CO2 + PPi + 2 H+ in the cytosol. rxn04673 (EC 2.5.1.-), encoded by ctak:4412677_00520.
- Demethylphylloquinone + S-Adenosyl-L-methionine -> Vitamin K1 + S-Adenosyl-homocysteine + H+ in the cytosol. rxn04674 (EC 2.1.1.163), encoded by ctak:4412677_02635 or aep:AMC99_01272 or mara:D0851_03065.
- 2-Octaprenyl-6-methoxy-1,4-benzoquinone + S-Adenosyl-L-methionine -> 2-Octaprenyl-3-methyl-6-methoxy-1,4-benzoquinone + S-Adenosyl-homocysteine + H+ in the cytosol. rxn03397_c (EC 2.1.1.201), encoded by ctak:4412677_02635 or aep:AMC99_01272 or mara:D0851_03065.
- 4-Hydroxybenzoyl-CoA + H2O -> 4-Hydroxybenzoate + CoA + H+ in the cytosol. 4-Hydroxybenzoyl-CoA hydrolase (EC 3.1.2.23), encoded by zal:AZF00_05625.

Subsystem: Ubiquinone and other terpenoid-quinone biosynthesis